Tetrahydrofolate interconversion in Nonomuraea phyllanthi

Class: One-carbon metabolism. Proteins placed by automatic annotation (unreviewed entries).

Member: glycine hydroxymethyltransferase (EC 2.1.2.1). Genes: glyA (FH608_026660, A0A5C4W6Q6), glyA (FH608_001460, A0A5C4WX91)
  (6R)-5,10-methylene-5,6,7,8-tetrahydrofolate + glycine + H2O = (6S)-5,6,7,8-tetrahydrofolate + L-serine [RHEA:15481]
Member: methylenetetrahydrofolate reductase (NADH) (EC 1.5.1.54); methylenetetrahydrofolate reductase [NAD(P)H] (EC 1.5.1.20). Genes: metF (FH608_025600, A0A5C4WC01), metF (FH608_011410, A0A5C4WTI1)
  (6S)-5-methyl-5,6,7,8-tetrahydrofolate + NAD(+) = (6R)-5,10-methylene-5,6,7,8-tetrahydrofolate + NADH + H(+) [RHEA:19821]
Member: methylenetetrahydrofolate dehydrogenase (NADP(+)) (EC 1.5.1.5); methenyltetrahydrofolate cyclohydrolase (EC 3.5.4.9). Genes: folD (FH608_022995, A0A5C4WCT2)
  (6R)-5,10-methylene-5,6,7,8-tetrahydrofolate + NADP(+) = (6R)-5,10-methenyltetrahydrofolate + NADPH [RHEA:22812]
  (6R)-5,10-methenyltetrahydrofolate + H2O = (6R)-10-formyltetrahydrofolate + H(+) [RHEA:23700]
Member: methenyltetrahydrofolate cyclohydrolase (EC 3.5.4.9); methylenetetrahydrofolate dehydrogenase (NADP(+)) (EC 1.5.1.5). Genes: folD (FH608_004630, A0A5C4WWC4)
  (6R)-5,10-methenyltetrahydrofolate + H2O = (6R)-10-formyltetrahydrofolate + H(+) [RHEA:23700]
  (6R)-5,10-methylene-5,6,7,8-tetrahydrofolate + NADP(+) = (6R)-5,10-methenyltetrahydrofolate + NADPH [RHEA:22812]
